Organism: Cereibacter changlensis JA139. Proteins placed by automatic annotation (unreviewed entries).

Member: phosphogluconate dehydratase (EC 4.2.1.12). Genes: edd (C5F48_16890, A0A2T4JRL8)
  6-phospho-D-gluconate = 2-dehydro-3-deoxy-6-phospho-D-gluconate + H2O [RHEA:17277]

Pathway: Entner-Doudoroff pathway (carbohydrate metabolism) in Cereibacter changlensis JA139.
